Organism: Methylobacterium planeticum. Proteins placed by automatic annotation (unreviewed entries).

Sub-pathway: formate from formaldehyde (H(4)MPT route)
Step 3 of 5: methenyltetrahydromethanopterin cyclohydrolase (EC 3.5.4.27). Genes: mch (F6X51_17795, A0A6N6MRR1)
  5,10-methenyl-5,6,7,8-tetrahydromethanopterin + H2O = N(5)-formyl-5,6,7,8-tetrahydromethanopterin + H(+) [RHEA:19053]
Step 4 of 5: formylmethanofuran--tetrahydromethanopterin N-formyltransferase (EC 2.3.1.101). Genes: fhcD (F6X51_17765, A0A6N6MPP4)
  N-formylmethanofuran + 5,6,7,8-tetrahydromethanopterin + H(+) = N(5)-formyl-5,6,7,8-tetrahydromethanopterin + methanofuran [RHEA:18061]

Pathway: formaldehyde degradation (one-carbon metabolism) in Methylobacterium planeticum.
